Glutathione biosynthesis in Botryotinia calthae

Class: Sulfur metabolism. Proteins placed by automatic annotation (unreviewed entries).

Sub-pathway: glutathione from L-cysteine and L-glutamate
Step 1 of 2: glutamate--cysteine ligase (EC 6.3.2.2). Genes: BOTCAL_0155g00030 (A0A4Y8D492)
  L-cysteine + L-glutamate + ATP = gamma-L-glutamyl-L-cysteine + ADP + phosphate + H(+) [RHEA:13285]
Step 2 of 2: glutathione synthase (EC 6.3.2.3). Genes: BOTCAL_0386g00050 (A0A4Y8CRD8)
  gamma-L-glutamyl-L-cysteine + glycine + ATP = glutathione + ADP + phosphate + H(+) [RHEA:13557]

Not placed at a step:
Other members. Genes: BOTCAL_0136g00120 (A0A4Y8D5L4)
